Toluene degradation - Actinoplanes sp. SE50
KEGG pathway acts00623
Organism: Actinoplanes sp. SE50 (Prokaryotes > Bacteria > Actinomycetota > Actinoplanes)
Projected from a reference pathway through KEGG orthologs, so not all of it need apply to this organism.
Class: Metabolism > Xenobiotics biodegradation and metabolism

## Reactions
- 3-Chloro-2-methyldienelactone => 3-Chloro-2-methylmaleylacetate. 3-Chloro-2-methyldienelactone + H2O <=> 3-Chloro-2-methylmaleylacetate (R09220, EC 3.1.1.45). Catalysed by carboxymethylenebutenolidase: ACWT_4182.
- 2-Chloro-5-methyl-cis-dienelactone => 2-Chloro-5-methylmaleylacetate. 2-Chloro-5-methyl-cis-dienelactone + H2O <=> 2-Chloro-5-methylmaleylacetate (R09222, EC 3.1.1.45). Catalysed by carboxymethylenebutenolidase: ACWT_4182.
